Organism: Auxenochlorella protothecoides. Proteins placed by automatic annotation (unreviewed entries).

Sub-pathway: N-acetyl-alpha-D-glucosamine 1-phosphate from alpha-D-glucosamine 6-phosphate (route I)
Step 1 of 2: glucosamine-phosphate N-acetyltransferase (EC 2.3.1.4). Genes: F751_1046 (A0A087SC96)
  D-glucosamine 6-phosphate + acetyl-CoA = N-acetyl-D-glucosamine 6-phosphate + CoA + H(+) [RHEA:10292]

Pathway: UDP-N-acetyl-alpha-D-glucosamine biosynthesis (nucleotide-sugar biosynthesis) in Auxenochlorella protothecoides.
